A KEGG organism pathway
Organism: Paracoccus qomolangmaensis (Prokaryotes > Bacteria > Alphaproteobacteria > Paracoccus)
Derived from the reference map by orthology, which does not show that the pathway is active here.
Only part of this genome's gene assignments is listed here.

Reaction sequence 1 (genes listed for only part of it):
1. Glycine + Lipoylprotein => [Protein]-S8-aminomethyldihydrolipoyllysine + CO2. Reaction R03425.
2. [Protein]-S8-aminomethyldihydrolipoyllysine + Tetrahydrofolate <=> Dihydrolipoylprotein + 5,10-Methylenetetrahydrofolate + Ammonia (R04125, EC 2.1.2.10). Catalysed by glycine cleavage system T protein (aminomethyltransferase): gcvT (PXD02_16500).
3. Dihydrolipoylprotein => Lipoylprotein. Dihydrolipoylprotein + NAD+ <=> Lipoylprotein + NADH + H+ (R03815, EC 1.8.1.4). Catalysed by dihydrolipoyl dehydrogenase: lpdA (PXD02_04950), lpdA (PXD02_11180).
4. From the substrate of step 2: Glycine + Tetrahydrofolate => Ammonia + 5,10-Methylenetetrahydrofolate. Glycine + Tetrahydrofolate + NAD+ <=> 5,10-Methylenetetrahydrofolate + Ammonia + CO2 + NADH + H+ (R01221, EC 1.4.1.27). Catalysed by dihydrolipoyl dehydrogenase: lpdA; glycine cleavage system T protein (aminomethyltransferase): gcvT.

Further reactions:
L-Serine => Pyruvate. L-Serine <=> Pyruvate + Ammonia (R00220, EC 4.3.1.19). Catalysed by threonine dehydratase: eutB (PXD02_04380), ilvA (PXD02_13445).
N(alpha)-Acetyl-L-2,4-diaminobutyrate => L-2,4-Diaminobutanoate. N(alpha)-Acetyl-L-2,4-diaminobutyrate + H2O <=> L-2,4-Diaminobutanoate + Acetate (R09801, EC 3.5.1.125). Catalysed by N2-acetyl-L-2,4-diaminobutanoate deacetylase: doeB (PXD02_04395).
(2S,3S)-2-Acetamido-3-hydroxy-4-aminobutyrate => 4-Amino-L-allothreonine. (2S,3S)-2-Acetamido-3-hydroxy-4-aminobutyrate + H2O <=> 4-Amino-L-allothreonine + Acetate (R13639, EC 3.5.1.125). Catalysed by N2-acetyl-L-2,4-diaminobutanoate deacetylase: doeB.
Glycine => 5-Aminolevulinate. Succinyl-CoA + Glycine <=> 5-Aminolevulinate + CoA + CO2 (R00830, EC 2.3.1.37). Catalysed by 5-aminolevulinate synthase: hemA (PXD02_12385).
L-Threonine => 2-Oxobutanoate. L-Threonine <=> 2-Oxobutanoate + Ammonia (R00996, EC 4.3.1.19). Catalysed by threonine dehydratase: eutB, ilvA.

This pathway is Glycine, serine and threonine metabolism - Paracoccus qomolangmaensis.
KEGG pathway pqo00260
Class: Metabolism > Amino acid metabolism

Serine is derived from 3-phospho-D-glycerate, an intermediate of glycolysis, and glycine is derived from serine. Threonine is an essential amino acid, which animals cannot synthesize. In bacteria and plants, threonine is derived from aspartate.

Modules complete in this genome:
Ectoine degradation, ectoine => aspartate (M00919)
